A KEGG organism pathway
Organism: Hartmannibacter diazotrophicus (Prokaryotes > Bacteria > Alphaproteobacteria > Hartmannibacter)
Derived from the reference map by orthology, which does not show that the pathway is active here.

Reaction sequence 1:
Step 1: Propanoyl-CoA => (S)-Methylmalonyl-CoA. ATP + Propanoyl-CoA + HCO3- <=> ADP + Orthophosphate + (S)-Methylmalonyl-CoA (R01859, EC 6.4.1.3). Catalysed by propionyl-CoA carboxylase alpha subunit: accA1 (HDIA_2499); propionyl-CoA carboxylase beta subunit: accD5 (HDIA_1935).
Step 2: (S)-Methylmalonyl-CoA <=> (R)-Methylmalonyl-CoA. (R)-Methylmalonyl-CoA <=> (S)-Methylmalonyl-CoA (R02765, EC 5.1.99.1). Catalysed by methylmalonyl-CoA/ethylmalonyl-CoA epimerase: HDIA_1383.
Step 3: (R)-Methylmalonyl-CoA <=> Succinyl-CoA (R00833, EC 5.4.99.2). Catalysed by methylmalonyl-CoA mutase: mutB (HDIA_1293), mutA (HDIA_1294).

Further reactions:
* Propenoyl-CoA <=> 3-Hydroxypropionyl-CoA. 3-Hydroxypropionyl-CoA <=> Propenoyl-CoA + H2O (R03045, EC 4.2.1.17). Catalysed by 3-hydroxyacyl-CoA dehydrogenase / enoyl-CoA hydratase / 3-hydroxybutyryl-CoA epimerase: fadJ (HDIA_4785).
* 3-Oxopropanoate => Acetyl-CoA. 3-Oxopropanoate + CoA + NAD+ <=> Acetyl-CoA + CO2 + NADH + H+ (R00705, EC 1.2.1.18, 1.2.1.27). Catalysed by malonate-semialdehyde dehydrogenase (acetylating) / methylmalonate-semialdehyde dehydrogenase: mmsA (HDIA_1464).
* 3-Oxopropanoate => Acetyl-CoA. 3-Oxopropanoate + CoA + NADP+ <=> Acetyl-CoA + CO2 + NADPH + H+ (R00706, EC 1.2.1.18). Catalysed by malonate-semialdehyde dehydrogenase (acetylating) / methylmalonate-semialdehyde dehydrogenase: mmsA.
* (Z)-But-2-ene-1,2,3-tricarboxylate <=> (2S,3R)-3-Hydroxybutane-1,2,3-tricarboxylate. (2S,3R)-3-Hydroxybutane-1,2,3-tricarboxylate <=> (Z)-But-2-ene-1,2,3-tricarboxylate + H2O (R04425, EC 4.2.1.99). Catalysed by aconitate hydratase A / 2-methylisocitrate dehydratase: acnA (HDIA_4141).
* Propanoyl-CoA <=> Propionyladenylate. Propionyladenylate + CoA <=> AMP + Propanoyl-CoA (R00926, EC 6.2.1.1). Catalysed by acetyl-CoA synthetase: acsA_1 (HDIA_3950), acsA_2 (HDIA_4338).
* Propionyladenylate <=> Propanoate. ATP + Propanoate <=> Diphosphate + Propionyladenylate (R01354, EC 6.2.1.1). Catalysed by acetyl-CoA synthetase: acsA_1, acsA_2.
* Propanoyl phosphate <=> Propanoyl-CoA. Propanoyl-CoA + Orthophosphate <=> Propanoyl phosphate + CoA (R00921, EC 2.3.1.8). Catalysed by phosphate acetyltransferase: pta (HDIA_0849).
* Enzyme N6-(dihydrolipoyl)lysine => Enzyme N6-(lipoyl)lysine. Enzyme N6-(dihydrolipoyl)lysine + NAD+ <=> Enzyme N6-(lipoyl)lysine + NADH + H+ (R07618, EC 1.8.1.4). Catalysed by dihydrolipoyl dehydrogenase: lpdC (HDIA_1541), lpd3 (HDIA_4725).
* Propanoate <=> Propanoyl-CoA. Acetyl-CoA + Propanoate <=> Acetate + Propanoyl-CoA (R00928, EC 2.8.3.1). Catalysed by propionate CoA-transferase: ydiF (HDIA_1070).
* Propanoate <=> Propanoyl phosphate. ATP + Propanoate <=> ADP + Propanoyl phosphate (R01353, EC 2.7.2.1). Catalysed by acetate kinase: tdcD (HDIA_0850).
* Propenoyl-CoA => Propanoyl-CoA. Propanoyl-CoA + NADP+ <=> Propenoyl-CoA + NADPH + H+ (R00919, EC 1.3.1.-). Catalysed by acrylyl-CoA reductase (NADPH): acuI (HDIA_1177).
* 3-Oxopropanoate <=> beta-Alanine. L-Alanine + 3-Oxopropanoate <=> Pyruvate + beta-Alanine (R00907, EC 2.6.1.18). Catalysed by beta-alanine--pyruvate transaminase: HDIA_1463, HDIA_3277.
* Acetyl-CoA => Malonyl-CoA. ATP + Acetyl-CoA + HCO3- <=> ADP + Orthophosphate + Malonyl-CoA (R00742, EC 6.4.1.2). Catalysed by acetyl-CoA carboxylase, biotin carboxylase subunit: accC (HDIA_1879); acetyl-CoA carboxylase carboxyl transferase subunit alpha: accA (HDIA_4315); acetyl-CoA carboxylase carboxyl transferase subunit beta: accD (HDIA_4586); acetyl-CoA carboxylase biotin carboxyl carrier protein: accB (HDIA_1880).
* Malonyl-CoA => Acetyl-CoA. Malonyl-CoA <=> Acetyl-CoA + CO2 (R00233, EC 4.1.1.9). Catalysed by malonyl-CoA decarboxylase: HDIA_4365.
* (S)-Methylmalonate semialdehyde => Propanoyl-CoA. (S)-Methylmalonate semialdehyde + CoA + NAD+ <=> Propanoyl-CoA + CO2 + NADH + H+ (R00935, EC 1.2.1.27). Catalysed by malonate-semialdehyde dehydrogenase (acetylating) / methylmalonate-semialdehyde dehydrogenase: mmsA.
* Succinate <=> Succinyl-CoA. ATP + Succinate + CoA <=> ADP + Orthophosphate + Succinyl-CoA (R00405, EC 6.2.1.5). Catalysed by succinyl-CoA synthetase alpha subunit: sucD_3 (HDIA_4157), sucD_4 (HDIA_4729); succinyl-CoA synthetase beta subunit: sucC_2 (HDIA_4156), sucC_3 (HDIA_4730).
* (S)-Lactate <=> Lactoyl-CoA. Lactoyl-CoA + Propanoate <=> (S)-Lactate + Propanoyl-CoA (R01449, EC 2.8.3.1). Catalysed by propionate CoA-transferase: ydiF.

The pathway described above: Propanoate metabolism - Hartmannibacter diazotrophicus
KEGG pathway hdi00640
Class: Metabolism > Carbohydrate metabolism

Modules complete in this genome:
* Propanoyl-CoA metabolism, propanoyl-CoA => succinyl-CoA (M00741)
